Organism: Denitrovibrio acetiphilus DSM 12809. Proteins placed by automatic annotation (unreviewed entries).

Sub-pathway: phenylpyruvate from prephenate
Step 1 of 1: prephenate dehydratase (EC 4.2.1.51); chorismate mutase (EC 5.4.99.5). Genes: Dacet_2958 (D4H704)
  prephenate + H(+) = 3-phenylpyruvate + CO2 + H2O [RHEA:21648]
  chorismate = prephenate [RHEA:13897]

Pathway: L-phenylalanine biosynthesis (amino-acid biosynthesis) in Denitrovibrio acetiphilus DSM 12809.
